One subsystem of Psychrobacter_glaciei_A27_bc71__testmultiplegenomes_RAST_fbamodel_SEED_model (TheMEMOLab/SalmonMicrobialGenomeAtlas_SMGA), a genome-scale metabolic model of Psychrobacter glaciei: 12 reactions and 8 genes.
The model file names no subsystems; reactions are grouped by the subsystem or pathway that their identifiers have in BiGG, VMH, KEGG or MetaCyc, so a group may be only a fragment of its pathway.

reaction | equation | compartment | EC | gene rule | PMID
ATP:pantothenate 4'-phosphotransferase | ATP + PAN -> ADP + H+ + 4-phosphopantothenate | cytosol_0 | 2.7.1.33 | Psychrobacter_glaciei_A27_bc71__testmultiplegenomes.RAST.CDS.622 | -
4 Phosphopantothenate L cysteine ligase | CTP + L-Cysteine + 4-phosphopantothenate -> PPi + CMP + 2 H+ + (R)-4'-Phosphopantothenoyl-L-cysteine | cytosol_0 | 6.3.2.5 | Psychrobacter_glaciei_A27_bc71__testmultiplegenomes.RAST.CDS.2747 | -
N-[(R)-4'-Phosphopantothenoyl]-L-cysteine carboxy-lyase | H+ + (R)-4'-Phosphopantothenoyl-L-cysteine -> CO2 + Phosphopantetheine | cytosol_0 | 4.1.1.36 | Psychrobacter_glaciei_A27_bc71__testmultiplegenomes.RAST.CDS.2747 | -
ATP:pantetheine-4'-phosphate adenylyltransferase | ATP + Phosphopantetheine -> PPi + Dephospho-CoA | cytosol_0 | 2.7.7.3 | Psychrobacter_glaciei_A27_bc71__testmultiplegenomes.RAST.CDS.642 | -
ATP:dephospho-CoA 3'-phosphotransferase | ATP + Dephospho-CoA -> ADP + CoA + H+ | cytosol_0 | 2.7.1.24 | Psychrobacter_glaciei_A27_bc71__testmultiplegenomes.RAST.CDS.246 | -
[Acyl-carrier-protein] 4'-pantetheine-phosphohydrolase | apo-ACP + Phosphopantetheine + 2 H+ -> H2O + ACP | cytosol_0 | 3.1.4.14 | unknown gene | -
4 Phosphopantothenate L cysteine ligase | ATP + L-Cysteine + 4-phosphopantothenate -> PPi + AMP + 2 H+ + (R)-4'-Phosphopantothenoyl-L-cysteine | cytosol_0 | 6.3.2.5, 6.3.2.51 | Psychrobacter_glaciei_A27_bc71__testmultiplegenomes.RAST.CDS.2747 | -
ATP:pantothenate 4'-phosphotransferase | ATP + N-Pantothenoylcysteine -> ADP + H+ + (R)-4'-Phosphopantothenoyl-L-cysteine | cytosol_0 | 2.7.1.33 | Psychrobacter_glaciei_A27_bc71__testmultiplegenomes.RAST.CDS.622 | -
ATP:pantothenate 4'-phosphotransferase | ATP + Pantetheine -> ADP + H+ + Phosphopantetheine | cytosol_0 | 2.7.1.33, 2.7.1.34 | Psychrobacter_glaciei_A27_bc71__testmultiplegenomes.RAST.CDS.622 | -
2,3-Dihydroxy-3-methylbutanoate:NADP+ oxidoreductase (isomerizing) | NADPH + H+ + ALCTT <-> NADP + 2,3-Dihydroxy-isovalerate | cytosol_0 | 1.1.1.86 | Psychrobacter_glaciei_A27_bc71__testmultiplegenomes.RAST.CDS.894 | -
2,3-Dihydroxy-3-methylbutanoate hydro-lyase | 2,3-Dihydroxy-isovalerate -> H2O + 3-Methyl-2-oxobutanoate | cytosol_0 | 4.2.1.9 | Psychrobacter_glaciei_A27_bc71__testmultiplegenomes.RAST.CDS.1995 or Psychrobacter_glaciei_A27_bc71__testmultiplegenomes.RAST.CDS.1994 | -
5 10 Methylenetetrahydrofolate 3 methyl 2 oxobutanoate hydroxymethyltransferase | H2O + 3-Methyl-2-oxobutanoate + 5-10-Methylenetetrahydrofolate <-> Tetrahydrofolate + 2-Dehydropantoate | cytosol_0 | 2.1.2.11 | Psychrobacter_glaciei_A27_bc71__testmultiplegenomes.RAST.CDS.333 | -

Subsystem: Pantothenate and CoA biosynthesis